# SapurV1A.0435s0090 targets

Organism: Salix purpurea
Source: PlantRegMap
Method: promoter motif matches that lie in conserved elements or pass the FunTFBS conservation filter

Targets with a functional binding site (FunTFBS) (10):
SapurV1A.0053s0800, SapurV1A.0103s0060, SapurV1A.0285s0110, SapurV1A.0418s0140, SapurV1A.0506s0180, SapurV1A.0914s0080, SapurV1A.0926s0050, SapurV1A.3321s0010, SapurV1A.3809s0010, SapurV1A.3881s0020

Targets with a motif in a conserved element (10):
SapurV1A.0010s0600 SapurV1A.0016s0420 SapurV1A.0180s0210 SapurV1A.0340s0280 SapurV1A.0453s0270 SapurV1A.0466s0150 SapurV1A.0513s0060 SapurV1A.0833s0090 SapurV1A.0909s0130 SapurV1A.1308s0010
